L-lysine degradation via saccharopine pathway in Patiriisocius marinus

Class: Amino-acid degradation. Proteins placed by automatic annotation (unreviewed entries).

Sub-pathway: glutaryl-CoA from L-lysine
Step 6 of 6: dihydrolipoyllysine-residue succinyltransferase (EC 2.3.1.61). Genes: sucB (ULMA_04910, A0A5J4IY96)
  N(6)-[(R)-dihydrolipoyl]-L-lysyl-[protein] + succinyl-CoA = N(6)-[(R)-S(8)-succinyldihydrolipoyl]-L-lysyl-[protein] + CoA [RHEA:15213]
